UMP biosynthesis via de novo pathway in Martinezella multihospitum

Class: Pyrimidine metabolism. Proteins placed by automatic annotation (unreviewed entries).

Sub-pathway: (S)-dihydroorotate from bicarbonate
Step 1 of 3: carbamoyl-phosphate synthase (glutamine-hydrolyzing) (EC 6.3.5.5); glutaminase (EC 3.5.1.2). Genes: carA (GA0061103_3547, A0A1C3VDH2)
  hydrogencarbonate + L-glutamine + 2 ATP + H2O = carbamoyl phosphate + L-glutamate + 2 ADP + phosphate + 2 H(+) [RHEA:18633]
  L-glutamine + H2O = L-glutamate + NH4(+) [RHEA:15889]
Step 1 of 3: carbamoyl-phosphate synthase (glutamine-hydrolyzing) (EC 6.3.5.5); carbamoyl-phosphate synthase (ammonia) (EC 6.3.4.16). Genes: carB (GA0061103_3556, A0A1C3VDE4)
  hydrogencarbonate + L-glutamine + 2 ATP + H2O = carbamoyl phosphate + L-glutamate + 2 ADP + phosphate + 2 H(+) [RHEA:18633]
  hydrogencarbonate + NH4(+) + 2 ATP = carbamoyl phosphate + 2 ADP + phosphate + 2 H(+) [RHEA:18029]
Step 2 of 3: aspartate carbamoyltransferase (EC 2.1.3.2). Genes: pyrB (GA0061103_3323, A0A1C3V6S6)
  carbamoyl phosphate + L-aspartate = N-carbamoyl-L-aspartate + phosphate + H(+) [RHEA:20013]
Step 3 of 3: dihydroorotase (EC 3.5.2.3). Genes: pyrC (GA0061103_2414, A0A1C3UPL5)
  (S)-dihydroorotate + H2O = N-carbamoyl-L-aspartate + H(+) [RHEA:24296]

Sub-pathway: orotate from (S)-dihydroorotate (quinone route)
Step 1 of 1: dihydroorotate dehydrogenase (quinone) (EC 1.3.5.2). Genes: pyrD (GA0061103_2471, A0A1C3UQJ5)
  (S)-dihydroorotate + a quinone = orotate + a quinol [RHEA:30187]

Sub-pathway: UMP from orotate
Step 1 of 2: orotate phosphoribosyltransferase (EC 2.4.2.10). Genes: pyrE (GA0061103_2419, A0A1C3UPN0)
  orotidine 5'-phosphate + diphosphate = orotate + 5-phospho-alpha-D-ribose 1-diphosphate [RHEA:10380]
Step 2 of 2: orotidine-5'-phosphate decarboxylase (EC 4.1.1.23). Genes: pyrF (GA0061103_5412, A0A1C3WFR5)
  orotidine 5'-phosphate + H(+) = UMP + CO2 [RHEA:11596]
